Glycerolipid metabolism - Poseidonibacter lekithochrous
KEGG pathway alk00561
Organism: Poseidonibacter lekithochrous (Prokaryotes > Bacteria > Campylobacterota > Poseidonibacter)
Projected from a reference pathway through KEGG orthologs, so not all of it need apply to this organism.
Class: Metabolism > Lipid metabolism

## Reactions
  1-Acyl-sn-glycerol 3-phosphate => Phosphatidate. Phosphatidate + CoA <=> 1-Acyl-sn-glycerol 3-phosphate + Acyl-CoA (R02241, EC 2.3.1.51). Catalysed by 1-acyl-sn-glycerol-3-phosphate acyltransferase: plsC (ALEK_0316), ALEK_1384.
  D-Glucose 1-phosphate => UDP-glucose. UTP + D-Glucose 1-phosphate <=> Diphosphate + UDP-glucose (R00289, EC 2.7.7.9). Catalysed by UTP---glucose-1-phosphate uridylyltransferase: ALEK_2349.
  Glycerol => sn-Glycerol 3-phosphate. ATP + Glycerol <=> ADP + sn-Glycerol 3-phosphate (R00847, EC 2.7.1.30). Catalysed by glycerol kinase: glpK (ALEK_1949).
  Acyl phosphate + sn-Glycerol 3-phosphate => 1-Acyl-sn-glycerol 3-phosphate. Acyl phosphate + sn-Glycerol 3-phosphate <=> 1-Acyl-sn-glycerol 3-phosphate + Orthophosphate (R12241, EC 2.3.1.275). Catalysed by acyl phosphate:glycerol-3-phosphate acyltransferase: plsY (ALEK_0425).
  1,2-Diacyl-sn-glycerol => 1,2-Diacyl-3-alpha-D-glucosyl-sn-glycerol. UDP-glucose + 1,2-Diacyl-sn-glycerol <=> UDP + 1,2-Diacyl-3-alpha-D-glucosyl-sn-glycerol (R10850, EC 2.4.1.337). Catalysed by 1,2-diacylglycerol 3-alpha-glucosyltransferase: ALEK_2348.
  D-Glycerate => 2-Phospho-D-glycerate. D-Glycerate + ATP <=> 2-Phospho-D-glycerate + ADP (R08572, EC 2.7.1.165). Catalysed by glycerate 2-kinase: garK (ALEK_2015).
  Acyl-[acyl-carrier protein] => Acyl phosphate. Acyl-[acyl-carrier protein] + Orthophosphate <=> Acyl phosphate + Acyl-carrier protein (R12240, EC 2.3.1.274). Catalysed by phosphate acyltransferase: plsX (ALEK_3045).
